Pag.A16G000056.1.v3.1
Organism: Populus alba x Populus glandulosa

Ligands in cell-cell communication lists:
Pag.B12G001249.1.v3.1: listed by PlantPhoneDB; from orthologs